# C5-Branched dibasic acid metabolism - Raineyella fluvialis
KEGG pathway rain00660
Organism: Raineyella fluvialis (Prokaryotes > Bacteria > Actinomycetota > Raineyella)
Projected from a reference pathway through KEGG orthologs, so not all of it need apply to this organism.
Class: Metabolism > Carbohydrate metabolism

Isoleucine biosynthesis, pyruvate => 2-oxobutanoate (module M00535, partly present)
(1) Pyruvate => (R)-2-Methylmalate. Reaction R07399. No gene is listed for this step.
(2) (R)-2-Methylmalate <=> 2-Methylmaleate. (R)-2-Methylmalate <=> 2-Methylmaleate + H2O (R03896, EC 4.2.1.35). Catalysed by 3-isopropylmalate/(R)-2-methylmalate dehydratase large subunit: leuC (Rai3103_15650); 3-isopropylmalate/(R)-2-methylmalate dehydratase small subunit: leuD (Rai3103_15645).
(3) 2-Methylmaleate <=> D-erythro-3-Methylmalate. 2-Methylmaleate + H2O <=> D-erythro-3-Methylmalate (R03898, EC 4.2.1.35). Catalysed by 3-isopropylmalate/(R)-2-methylmalate dehydratase large subunit: leuC; 3-isopropylmalate/(R)-2-methylmalate dehydratase small subunit: leuD.
(4) D-erythro-3-Methylmalate <=> 2-Oxobutanoate. 2-Oxobutanoate + CO2 + NADH + H+ <=> D-erythro-3-Methylmalate + NAD+ (R00994, EC 1.1.1.85). Catalysed by 3-isopropylmalate dehydrogenase: Rai3103_15750.

Further reactions
* Pyruvate => (S)-2-Acetolactate. (S)-2-Acetolactate + CO2 <=> 2 Pyruvate (R00226, EC 2.2.1.6). Catalysed by acetolactate synthase I/II/III large subunit: Rai3103_00180, Rai3103_15765; acetolactate synthase I/III small subunit: ilvN (Rai3103_15760).
* Itaconate <=> Itaconyl-CoA. ATP + Itaconate + CoA <=> ADP + Orthophosphate + Itaconyl-CoA (R02404, EC 6.2.1.5). Catalysed by succinyl-CoA synthetase alpha subunit: sucD (Rai3103_01215); succinyl-CoA synthetase beta subunit: sucC (Rai3103_01220).
